A KEGG organism pathway
Organism: Mesorhizobium ciceri biovar biserrulae (Prokaryotes > Bacteria > Alphaproteobacteria > Mesorhizobium)
Derived from the reference map by orthology, which does not show that the pathway is active here.

Reaction sequence 1
Step 1: Pyruvate + Thiamin diphosphate => 2-(alpha-Hydroxyethyl)thiamine diphosphate. Pyruvate + Thiamin diphosphate <=> 2-(alpha-Hydroxyethyl)thiamine diphosphate + CO2 (R00014, EC 1.2.4.1). Catalysed by pyruvate dehydrogenase E1 component subunit alpha: Mesci_3695; pyruvate dehydrogenase E1 component subunit beta: Mesci_3696.
Step 2: 2-(alpha-Hydroxyethyl)thiamine diphosphate + Enzyme N6-(lipoyl)lysine <=> [Dihydrolipoyllysine-residue acetyltransferase] S-acetyldihydrolipoyllysine + Thiamin diphosphate (R03270, EC 1.2.4.1). Catalysed by pyruvate dehydrogenase E1 component subunit alpha: Mesci_3695; pyruvate dehydrogenase E1 component subunit beta: Mesci_3696.
Step 3: [Dihydrolipoyllysine-residue acetyltransferase] S-acetyldihydrolipoyllysine <=> Acetyl-CoA + Enzyme N6-(dihydrolipoyl)lysine. Acetyl-CoA + Enzyme N6-(dihydrolipoyl)lysine <=> CoA + [Dihydrolipoyllysine-residue acetyltransferase] S-acetyldihydrolipoyllysine (R02569, EC 2.3.1.12). Catalysed by pyruvate dehydrogenase E2 component (dihydrolipoyllysine-residue acetyltransferase): Mesci_1465, Mesci_3697.
- Alternative to steps 1-3: Pyruvate => Acetyl-CoA. Pyruvate + CoA + NAD+ <=> Acetyl-CoA + CO2 + NADH + H+ (R00209, EC 1.2.1.104). Catalysed by pyruvate dehydrogenase E1 component subunit alpha: Mesci_3695; pyruvate dehydrogenase E1 component subunit beta: Mesci_3696; dihydrolipoyl dehydrogenase: Mesci_0884, Mesci_0995, Mesci_3699; pyruvate dehydrogenase E2 component (dihydrolipoyllysine-residue acetyltransferase): Mesci_1465, Mesci_3697.
Step 4: Enzyme N6-(dihydrolipoyl)lysine <=> Enzyme N6-(lipoyl)lysine. Enzyme N6-(dihydrolipoyl)lysine + NAD+ <=> Enzyme N6-(lipoyl)lysine + NADH + H+ (R07618, EC 1.8.1.4). Catalysed by dihydrolipoyl dehydrogenase: Mesci_0884, Mesci_0995, Mesci_3699.

Reaction sequence 2
Step 1: (S)-Malate <=> Pyruvate + CO2. (S)-Malate + NADP+ <=> Pyruvate + CO2 + NADPH + H+ (R00216, EC 1.1.1.40). Catalysed by malate dehydrogenase (oxaloacetate-decarboxylating)(NADP+): Mesci_0182, Mesci_4113.
Step 2: Pyruvate <=> Phosphoenolpyruvate. ATP + Pyruvate + Orthophosphate <=> AMP + Phosphoenolpyruvate + Diphosphate (R00206, EC 2.7.9.1). Catalysed by pyruvate, orthophosphate dikinase: Mesci_4990.

Further reactions
- Acetyl phosphate <=> Acetate. ATP + Acetate <=> ADP + Acetyl phosphate (R00315, EC 2.7.2.1). Catalysed by acetate kinase: Mesci_3747.
- Oxaloacetate <=> (S)-Malate. (S)-Malate + NAD+ <=> Oxaloacetate + NADH + H+ (R00342, EC 1.1.1.37). Catalysed by malate dehydrogenase: Mesci_0987.
- Phosphoenolpyruvate => Pyruvate. ATP + Pyruvate <=> ADP + Phosphoenolpyruvate (R00200, EC 2.7.1.40). Catalysed by pyruvate kinase: Mesci_1349.
- Acetyl phosphate => Acetate. Acetyl phosphate + H2O <=> Acetate + Orthophosphate (R00317, EC 3.6.1.7). Catalysed by acylphosphatase: Mesci_4843.
- Acetate <=> Acetyl adenylate. ATP + Acetate <=> Diphosphate + Acetyl adenylate (R00316, EC 6.2.1.1). Catalysed by acetyl-CoA synthetase: Mesci_1162.
- Acetyl adenylate <=> Acetyl-CoA. Acetyl adenylate + CoA <=> AMP + Acetyl-CoA (R00236, EC 6.2.1.1). Catalysed by acetyl-CoA synthetase: Mesci_1162.
- Acetyl-CoA => Acetoacetyl-CoA. 2 Acetyl-CoA <=> CoA + Acetoacetyl-CoA (R00238, EC 2.3.1.9). Catalysed by acetyl-CoA C-acetyltransferase: Mesci_1329, Mesci_4919, Mesci_6002.
- Acetyl-CoA => (R)-2-Hydroxybutane-1,2,4-tricarboxylate. Acetyl-CoA + H2O + 2-Oxoglutarate <=> (R)-2-Hydroxybutane-1,2,4-tricarboxylate + CoA (R00271, EC 2.3.3.14). Catalysed by homocitrate synthase NifV: Mesci_5834.
- Acetyl-CoA => (S)-Malate. (S)-Malate + CoA <=> Acetyl-CoA + H2O + Glyoxylate (R00472, EC 2.3.3.9). Catalysed by malate synthase: Mesci_0739.
- Pyruvate => Oxaloacetate. ATP + Pyruvate + HCO3- <=> ADP + Orthophosphate + Oxaloacetate (R00344, EC 6.4.1.1). Catalysed by pyruvate carboxylase: Mesci_1240.
- Pyruvate => Acetate. Pyruvate + Ubiquinone + H2O <=> Acetate + Ubiquinol + CO2 (R03145, EC 1.2.5.1). Catalysed by pyruvate dehydrogenase (quinone): Mesci_5470.
- Acetyl-CoA => Malonyl-CoA. ATP + Acetyl-CoA + HCO3- <=> ADP + Orthophosphate + Malonyl-CoA (R00742, EC 6.4.1.2). Catalysed by acetyl-CoA carboxylase, biotin carboxylase subunit: Mesci_3557, Mesci_5404, Mesci_6225; acetyl-CoA carboxylase carboxyl transferase subunit alpha: Mesci_1504; acetyl-CoA carboxylase carboxyl transferase subunit beta: Mesci_0452; acetyl-CoA carboxylase biotin carboxyl carrier protein: Mesci_3558, Mesci_5403, Mesci_6224, Mesci_6226.
- Acetyl-CoA <=> Acetate. Acetyl-CoA + Propanoate <=> Acetate + Propanoyl-CoA (R00928, EC 2.8.3.1). Catalysed by propionate CoA-transferase: Mesci_1861.
- Acetyl-CoA => alpha-Isopropylmalate. alpha-Isopropylmalate + CoA <=> Acetyl-CoA + 3-Methyl-2-oxobutanoic acid + H2O (R01213, EC 2.3.3.13). Catalysed by 2-isopropylmalate synthase: Mesci_2085, Mesci_4792.
- (R)-Lactate => Pyruvate. (R)-Lactate + 2 Ferricytochrome c <=> Pyruvate + 2 Ferrocytochrome c + 2 H+ (R00197, EC 1.1.2.4). Catalysed by D-lactate dehydrogenase (cytochrome): Mesci_3201.
- Oxaloacetate <=> Phosphoenolpyruvate. ATP + Oxaloacetate <=> ADP + Phosphoenolpyruvate + CO2 (R00341, EC 4.1.1.49). Catalysed by phosphoenolpyruvate carboxykinase (ATP): Mesci_0470.
- Phosphoenolpyruvate => Pyruvate. Nucleoside triphosphate + Pyruvate <=> NDP + Phosphoenolpyruvate (R02320, EC 2.7.1.40). Catalysed by pyruvate kinase: Mesci_1349.
- (S)-Malate <=> Fumarate. (S)-Malate <=> Fumarate + H2O (R01082, EC 4.2.1.2). Catalysed by fumarate hydratase, class I: Mesci_5684; fumarate hydratase, class II: Mesci_4646.
- Acetaldehyde <=> Acetate. Acetaldehyde + NAD+ + H2O <=> Acetate + NADH + H+ (R00710, EC 1.2.1.3). Catalysed by aldehyde dehydrogenase (NAD+): Mesci_0701, Mesci_2729, Mesci_5394, Mesci_5763.
- Ethanol <=> Acetaldehyde. Ethanol + NAD+ <=> Acetaldehyde + NADH + H+ (R00754, EC 1.1.1.1). Catalysed by S-(hydroxymethyl)glutathione dehydrogenase / alcohol dehydrogenase: Mesci_2060, Mesci_4169; alcohol dehydrogenase, propanol-preferring: Mesci_3451.
- (R)-S-Lactoylglutathione => (R)-Lactate. (R)-S-Lactoylglutathione + H2O <=> Glutathione + (R)-Lactate (R01736, EC 3.1.2.6). Catalysed by hydroxyacylglutathione hydrolase: Mesci_1528, Mesci_2179.
- (R)-Lactaldehyde <=> Methylglyoxal. (R)-Lactaldehyde + NAD+ <=> Methylglyoxal + NADH + H+ (R02527, EC 1.1.1.79). Catalysed by glyoxylate/hydroxypyruvate reductase: Mesci_0071.
- (R)-S-Lactoylglutathione <=> Methylglyoxal. (R)-S-Lactoylglutathione <=> Glutathione + Methylglyoxal (R02530, EC 4.4.1.5). Catalysed by lactoylglutathione lyase: Mesci_3528, Mesci_4076.

Other genes on the map
- Mesci_2149: FMN-dependent alpha-hydroxy acid dehydrogenase [K29125; EC 1.1.5.15]
- Mesci_2521: FMN-dependent alpha-hydroxy acid dehydrogenase [K29125; EC 1.1.5.15]

This pathway is Pyruvate metabolism - Mesorhizobium ciceri biovar biserrulae.
KEGG pathway mci00620
Class: Metabolism > Carbohydrate metabolism

Modules complete in this genome
- Pyruvate oxidation, pyruvate => acetyl-CoA (M00307)
- CAM (Crassulacean acid metabolism), light (M00169)
